MapMan bin: Solute transport > primary active transport > ABC superfamily > ABC1 family > subfamily ABCC transporter
Species: Avicennia marina
Database: MapMan bin assignment (PLAZA 5.0)
Identifier: 24.1.3.1.2
Parent bin: Solute transport > primary active transport > ABC superfamily > ABC1 family

Genes assigned to this bin (14):
- MSTRG.11184
- MSTRG.12514
- MSTRG.14793
- MSTRG.15784
- MSTRG.16280
- MSTRG.16281
- MSTRG.18163
- MSTRG.18358
- MSTRG.21455
- MSTRG.27054
- MSTRG.28126
- MSTRG.526
- MSTRG.7529
- MSTRG.7972
